Cytokinins-O-glucoside biosynthesis

Organism: Brachypodium distachyon
Source: Plant Reactome R-BDI-1119473; GO: cytokinin biosynthetic process (GO:0009691)

Inferred computationally, by protein orthology, from the curated rice pathway; names of forms and residue numbers follow that pathway's proteins.

Parent pathway: Hormone signaling, transport, and metabolism

Steps (the source gives no order):

Reaction 1: trans-zeatin+UDP-D-glucose->trans-zeatin-O-glucoside+UDP
Reaction: trans-zeatin + UDP-Glc -> trans-zeatin-O-glucoside + UDP
Location: cytosol
Catalysed by: Trans-zeatin O-beta-D-glucosyltransferase, trans-zeatin O-beta-D-glucosyltransferase activity (EC 2.4.1.203)
Where:
  UDP-Glc = UDP-alpha-D-glucose(2-)
  Trans-zeatin O-beta-D-glucosyltransferase = any of LOC106866541, Homologues of cytokinin-N-glucosyltransferase (LOC_OS07G13800.1), LOC100830404, LOC100831203, LOC100844806, Homologues of cytokinin-O-glucosyltransferase 2 (LOC_OS02G28900.1), LOC100839018, LOC100846003, LOC100842202, Homologues of cytokinin-O-glucosyltransferase 2 (LOC_OS04G25490.1), LOC100837096, LOC100838140, Homologues of flavonol-3-O-glycoside-7-O-glucosyltransferase 1 (LOC_OS01G08090.1)
  Homologues of cytokinin-N-glucosyltransferase (LOC_OS07G13800.1) = any of LOC100845114, LOC104584772
  Homologues of cytokinin-O-glucosyltransferase 2 (LOC_OS02G28900.1) = any of LOC100832882, BRADI_3g46552v3, LOC100832572
  Homologues of cytokinin-O-glucosyltransferase 2 (LOC_OS04G25490.1) = any of LOC100830139, LOC100826715, LOC100846564
  Homologues of flavonol-3-O-glycoside-7-O-glucosyltransferase 1 (LOC_OS01G08090.1) = any of LOC100830513, BRADI_2g04747v3, LOC100823163

Reaction 2: dihydrozeatin+UDP-D-glucose->dihydrozeatin-O-glucoside+UDP
Reaction: dihydrozeatin + UDP-Glc -> dihydrozeatin-O-glucoside + UDP
Location: cytosol
Catalysed by: Trans-zeatin O-beta-D-glucosyltransferase, glycosyltransferase activity (EC 2.4)

Reaction 3: cis-zeatin+UDP-D-glucose->cis-zeatin-O-glucoside+UDP
Reaction: cis-zeatin + UDP-Glc -> cis-zeatin-O-glucoside + UDP
Location: cytosol
Catalysed by: Cis-zeatin O-beta-D-glucosyltransferase, cis-zeatin O-beta-D-glucosyltransferase activity (EC 2.4.1.215)
Where:
  Cis-zeatin O-beta-D-glucosyltransferase = any of LOC106866541, LOC100830404, Homologues of cytokinin-O-glucosyltransferase 2 (LOC_OS02G28900.1), LOC100839018, LOC100846003, LOC100842202, Homologues of cytokinin-O-glucosyltransferase 2 (LOC_OS04G25490.1), LOC100837096, LOC100838140, Homologues of flavonol-3-O-glycoside-7-O-glucosyltransferase 1 (LOC_OS01G08090.1)

Reaction 4: dihydrozeatin-9-N-glucoside+UDP-D-glucose->dihydrozeatin-9-N-glucoside-O-glucoside+UDP
Reaction: dihydrozeatin-9-N-glucoside + UDP-Glc -> dihydrozeatin-9-N-glucoside-O-glucoside + UDP
Location: cytosol
Catalysed by: Trans-zeatin O-beta-D-glucosyltransferase, glycosyltransferase activity (EC 2.4)
Where:
  dihydrozeatin-9-N-glucoside = 9-(alpha-D-glucosyl)dihydrozeatin

Members (20): BRADI_2g04747v3, BRADI_3g46552v3, LOC100823163, LOC100826715, LOC100830139, LOC100830404, LOC100830513, LOC100831203, LOC100832572, LOC100832882, LOC100837096, LOC100838140, LOC100839018, LOC100842202, LOC100844806, LOC100845114, LOC100846003, LOC100846564, LOC104584772, LOC106866541